L-aspartate biosynthesis

Organism: Triticum urartu
Source: WheataCyc enzyme list, placed on PMN pathways by enzyme name (computationally predicted pathway/genome database)

Steps:
1. oxaloacetate + L-glutamate <=> L-aspartate + 2-oxoglutarate (EC 2.6.1.1; ASPAMINOTRANS-RXN)
   enzyme: aspartate transaminase, encoded by TuG1812G0700003852.01, TuG1812G0600003868.01, TuG1812G0300003450.01, TuG1812G0100003098.01

Genes (4): TuG1812G0700003852.01, TuG1812G0600003868.01, TuG1812G0300003450.01, TuG1812G0100003098.01

Identifier: ASPARTATESYN-PWY
Synonyms: L-aspartate biosynthesis and degradation
Pathway class: L-aspartate Biosynthesis
Part of: superpathway of L-threonine biosynthesis; superpathway of L-isoleucine biosynthesis I
Linked pathways: L-aspartate -> L-homoserine biosynthesis -> NAD de novo biosynthesis I (from aspartate) -> Amino Acid Biosynthesis -> phosphopantothenate biosynthesis I; oxaloacetate -> TCA cycle I (prokaryotic)
Evidence in the reference record: experimental

Summary (from the reference record of this pathway):
In addition to be a building block for protein synthesis, aspartate, along with glutamate, glutamine, and asparagine are used to transport nitrogen through out the plant, and they represent 70% total free amino acids in Arabidopsis. Nitrogen is first assimilated from the soil into glutamine and glutamate via glutamine synthetase and glutamate synthase, and later into aspartate and asparagine via aspartate aminotransferase and asparagine synthetase. There are six genes in Arabidopsis that encode aspartate aminotransferase, two for the cytosolic isoform (ASP2 and ASP4), two (ASP5 and AtAAT) for the chloroplast, one (ASP1) for mitochondrial, and one (ASP3) for peroxisomal. ASP2 encodes the major cytosolic isoform. It is responsible for synthesizing the bulk of aspartate in the light, which supplies the precursor for asparagine synthesis in the dark[PMID 12068109]. The chloroplast, mitochondrial and peroxisomal isoforms, along with malate dehydrogenase, are predicted to be involved in shuttling reducing powers (NADH) between subcellular compartments via the malate-aspartate shuttle[PMID 16623902].
